Organism: Methylobrevis pamukkalensis. Proteins placed by automatic annotation (unreviewed entries).

Sub-pathway: protein N(6)-(lipoyl)lysine from octanoyl-[acyl-carrier-protein]
Step 1 of 2: lipoyl(octanoyl) transferase (EC 2.3.1.181). Genes: lipB (A6302_00879, A0A1E3H5Y6)
  octanoyl-[ACP] + L-lysyl-[protein] = N(6)-octanoyl-L-lysyl-[protein] + holo-[ACP] + H(+) [RHEA:17665]
Step 2 of 2: lipoyl synthase (EC 2.8.1.8). Genes: lipA (A6302_04302, A0A1E3GXW2)
  [[Fe-S] cluster scaffold protein carrying a second [4Fe-4S](2+) cluster] + N(6)-octanoyl-L-lysyl-[protein] + 2 oxidized [2Fe-2S]-[ferredoxin] + 2 S-adenosyl-L-methionine + 4 H(+) = [[Fe-S] cluster scaffold protein] + N(6)-[(R)-dihydrolipoyl]-L-lysyl-[protein] + 4 Fe(3+) + 2 hydrogen sulfide + 2 5'-deoxyadenosine + 2 L-methionine + 2 reduced [2Fe-2S]-[ferredoxin] [RHEA:16585]

Pathway: protein lipoylation via endogenous pathway (protein modification) in Methylobrevis pamukkalensis.
